Organism: Microbacterium laevaniformans. Proteins placed by automatic annotation (unreviewed entries).

Sub-pathway: L-tryptophan from chorismate
Step 2 of 5: anthranilate phosphoribosyltransferase (EC 2.4.2.18). Genes: trpD (Mlaev_00499, A0A150HHE9)
  N-(5-phospho-beta-D-ribosyl)anthranilate + diphosphate = 5-phospho-alpha-D-ribose 1-diphosphate + anthranilate [RHEA:11768]
Step 4 of 5: indole-3-glycerol-phosphate synthase (EC 4.1.1.48). Genes: trpC (Mlaev_02257, A0A150HBX6)
  1-(2-carboxyphenylamino)-1-deoxy-D-ribulose 5-phosphate + H(+) = (1S,2R)-1-C-(indol-3-yl)glycerol 3-phosphate + CO2 + H2O [RHEA:23476]
Step 5 of 5: tryptophan synthase (EC 4.2.1.20). Genes: trpA (Mlaev_02255, A0A150HBR2), trpB (Mlaev_02256, A0A150HC31)
  (1S,2R)-1-C-(indol-3-yl)glycerol 3-phosphate + L-serine = D-glyceraldehyde 3-phosphate + L-tryptophan + H2O [RHEA:10532]

Pathway: L-tryptophan biosynthesis (amino-acid biosynthesis) in Microbacterium laevaniformans.
